Thiamine diphosphate biosynthesis in Weissella kandleri

Class: Cofactor biosynthesis. Proteins placed by automatic annotation (unreviewed entries).

Sub-pathway: 4-methyl-5-(2-phosphoethyl)-thiazole from 5-(2-hydroxyethyl)-4-methylthiazole
Step 1 of 1: hydroxyethylthiazole kinase (EC 2.7.1.50). Genes: thiM (IV73_GL000545, A0A0R2JMR2)
  5-(2-hydroxyethyl)-4-methylthiazole + ATP = 4-methyl-5-(2-phosphooxyethyl)-thiazole + ADP + H(+) [RHEA:24212]

Sub-pathway: thiamine phosphate from 4-amino-2-methyl-5-diphosphomethylpyrimidine and 4-methyl-5-(2-phosphoethyl)-thiazole
Step 1 of 1: thiamine phosphate synthase (EC 2.5.1.3). Genes: thiE (IV73_GL000547, A0A0R2JHP7)
  2-(2-carboxy-4-methylthiazol-5-yl)ethyl phosphate + 4-amino-2-methyl-5-(diphosphooxymethyl)pyrimidine + 2 H(+) = thiamine phosphate + CO2 + diphosphate [RHEA:47848]
  2-[(2R,5Z)-2-carboxy-4-methylthiazol-5(2H)-ylidene]ethyl phosphate + 4-amino-2-methyl-5-(diphosphooxymethyl)pyrimidine + 2 H(+) = thiamine phosphate + CO2 + diphosphate [RHEA:47844]
  4-methyl-5-(2-phosphooxyethyl)-thiazole + 4-amino-2-methyl-5-(diphosphooxymethyl)pyrimidine + H(+) = thiamine phosphate + diphosphate [RHEA:22328]

Not placed at a step:
Member: aminopyrimidine aminohydrolase (EC 3.5.99.2). Genes: IV73_GL000548 (A0A0R2JLW1)
  4-amino-5-aminomethyl-2-methylpyrimidine + H2O = 4-amino-5-hydroxymethyl-2-methylpyrimidine + NH4(+) [RHEA:31799]
  thiamine + H2O = 5-(2-hydroxyethyl)-4-methylthiazole + 4-amino-5-hydroxymethyl-2-methylpyrimidine + H(+) [RHEA:17509]
